Tetrahydrofolate interconversion in Phanerochaete carnosa HHB-10118-sp

Class: One-carbon metabolism. Proteins placed by automatic annotation (unreviewed entries).

Member: glycine hydroxymethyltransferase (EC 2.1.2.1). Genes: PHACADRAFT_254599 (K5WCR8)
  (6R)-5,10-methylene-5,6,7,8-tetrahydrofolate + glycine + H2O = (6S)-5,6,7,8-tetrahydrofolate + L-serine [RHEA:15481]
Other members. Genes: PHACADRAFT_256172 (K5UZB1), PHACADRAFT_208793 (K5W8I5), PHACADRAFT_264540 (K5WIH4)
